Organism: Allomeiothermus silvanus DSM 9946. Proteins placed by automatic annotation (unreviewed entries).

Sub-pathway: CDP-diacylglycerol from sn-glycerol 3-phosphate
Step 3 of 3: phosphatidate cytidylyltransferase (EC 2.7.7.41). Genes: Mesil_1962 (D7BGM1)
  a 1,2-diacyl-sn-glycero-3-phosphate + CTP + H(+) = a CDP-1,2-diacyl-sn-glycerol + diphosphate [RHEA:16229]

Pathway: CDP-diacylglycerol biosynthesis (phospholipid metabolism) in Allomeiothermus silvanus DSM 9946.
